Organism: Arabidopsis thaliana
Source: MapMan bin assignment (Mercator4 X4, Ensembl Plants 39)

Genes assigned to this bin (8):
SRF1, SRF2, SRF3, SRF4, SRF5, SRF6, SRF7, SRF8

MapMan bin: Protein modification > phosphorylation > TKL kinase superfamily > LRR-V kinase
Identifier: 18.8.1.5
Parent bin: Protein modification > phosphorylation > TKL kinase superfamily
